Organism: Defluviitalea raffinosedens. Proteins placed by automatic annotation (unreviewed entries).

Member: cysteine desulfurase (EC 2.8.1.7). Genes: nifS (GND95_13975, A0A7C8HD08)
  (sulfur carrier)-H + L-cysteine = (sulfur carrier)-SH + L-alanine [RHEA:43892]

Pathway: iron-sulfur cluster biosynthesis (cofactor biosynthesis) in Defluviitalea raffinosedens.
